Organism: Aegilops tauschii
Source: MapMan bin assignment (PLAZA 5.0)

H3K9 (1):
AET1Gv20190400

H3K36 (1):
AET5Gv20625300

MapMan bin: Chromatin organisation > post-translational histone modification > histone lysine methylation > histone methylation reader activities
Identifier: 12.3.3.9
Parent bin: Chromatin organisation > post-translational histone modification > histone lysine methylation
Child terms with annotated genes: Chromatin organisation > post-translational histone modification > histone lysine methylation > histone methylation reader activities > histone H3K9 methylation reader (AGDP1) (1); Chromatin organisation > post-translational histone modification > histone lysine methylation > histone methylation reader activities > histone H3K36 methylation reader (EML) (1)
